DUMP biosynthesis in Solilutibacter oculi

Class: Pyrimidine metabolism. Proteins placed by automatic annotation (unreviewed entries).

Sub-pathway: dUMP from dCTP (dUTP route)
Step 1 of 2: dCTP deaminase (EC 3.5.4.13). Genes: dcd (DCD74_03240, A0A344J472)
  dCTP + H2O + H(+) = dUTP + NH4(+) [RHEA:22680]
Step 2 of 2: dUTP diphosphatase (EC 3.6.1.23). Genes: dut (DCD74_09430, A0A344J762)
  dUTP + H2O = dUMP + diphosphate + H(+) [RHEA:10248]
